Tartrate degradation in Bradyrhizobium macuxiense

Class: Carbohydrate acid metabolism. Proteins placed by automatic annotation (unreviewed entries).

Sub-pathway: 2-hydroxy-3-oxosuccinate from L-tartrate
Step 1 of 1: tartrate dehydrogenase (EC 1.1.1.93); tartrate decarboxylase (EC 4.1.1.73); D-malate dehydrogenase (decarboxylating) (EC 1.1.1.83). Genes: FBZ93_102350 (A0A560MEN5)
  (2R,3R)-tartrate + NAD(+) = 2-hydroxy-3-oxosuccinate + NADH + H(+) [RHEA:15209]
  (2R,3R)-tartrate + H(+) = (R)-glycerate + CO2 [RHEA:13317]
  (R)-malate + NAD(+) = pyruvate + CO2 + NADH [RHEA:18365]
  tartrate + NAD(+) = 2-hydroxy-3-oxosuccinate + NADH + H(+) [RHEA:18853]
  (2R,3S)-tartrate + NAD(+) = 2-hydroxy-3-oxosuccinate + NADH + H(+) [RHEA:16457]
Step 1 of 1: tartrate dehydrogenase (EC 1.1.1.93); D-malate dehydrogenase (decarboxylating) (EC 1.1.1.83); tartrate decarboxylase (EC 4.1.1.73). Genes: FBZ93_10572 (A0A560LYJ7)
  (2R,3R)-tartrate + NAD(+) = 2-hydroxy-3-oxosuccinate + NADH + H(+) [RHEA:15209]
  (2R,3S)-tartrate + NAD(+) = 2-hydroxy-3-oxosuccinate + NADH + H(+) [RHEA:16457]
  tartrate + NAD(+) = 2-hydroxy-3-oxosuccinate + NADH + H(+) [RHEA:18853]
  (R)-malate + NAD(+) = pyruvate + CO2 + NADH [RHEA:18365]
  (2R,3R)-tartrate + H(+) = (R)-glycerate + CO2 [RHEA:13317]
Step 1 of 1: D-malate dehydrogenase (decarboxylating) (EC 1.1.1.83); tartrate decarboxylase (EC 4.1.1.73); tartrate dehydrogenase (EC 1.1.1.93). Genes: AS156_37070 (A0A109JZB2)
  (R)-malate + NAD(+) = pyruvate + CO2 + NADH [RHEA:18365]
  (2R,3R)-tartrate + H(+) = (R)-glycerate + CO2 [RHEA:13317]
  (2R,3S)-tartrate + NAD(+) = 2-hydroxy-3-oxosuccinate + NADH + H(+) [RHEA:16457]
  (2R,3R)-tartrate + NAD(+) = 2-hydroxy-3-oxosuccinate + NADH + H(+) [RHEA:15209]
  tartrate + NAD(+) = 2-hydroxy-3-oxosuccinate + NADH + H(+) [RHEA:18853]
Step 1 of 1: tartrate dehydrogenase (EC 1.1.1.93); D-malate dehydrogenase (decarboxylating) (EC 1.1.1.83); tartrate decarboxylase (EC 4.1.1.73). Genes: AS156_07405 (A0A109JRY1)
  tartrate + NAD(+) = 2-hydroxy-3-oxosuccinate + NADH + H(+) [RHEA:18853]
  (2R,3S)-tartrate + NAD(+) = 2-hydroxy-3-oxosuccinate + NADH + H(+) [RHEA:16457]
  (2R,3R)-tartrate + NAD(+) = 2-hydroxy-3-oxosuccinate + NADH + H(+) [RHEA:15209]
  (R)-malate + NAD(+) = pyruvate + CO2 + NADH [RHEA:18365]
  (2R,3R)-tartrate + H(+) = (R)-glycerate + CO2 [RHEA:13317]
